Organism: Streptomyces chattanoogensis. Proteins placed by automatic annotation (unreviewed entries).

Sub-pathway: XMP from IMP
Step 1 of 1: IMP dehydrogenase (EC 1.1.1.205). Genes: guaB (ADL29_20930, A0A0N0GYW4)
  IMP + NAD(+) + H2O = XMP + NADH + H(+) [RHEA:11708]

Pathway: XMP biosynthesis via de novo pathway (purine metabolism) in Streptomyces chattanoogensis.
